Pathway: Pyrimidine metabolism - Streptomyces halobius
KEGG pathway shau00240
Organism: Streptomyces halobius (Prokaryotes > Bacteria > Actinomycetota > Streptomyces)
Genes are placed on KEGG's reference pathway by orthology. The organism may not use every step.
Class: Metabolism > Nucleotide metabolism

Pyrimidine deoxyribonucleotide biosynthesis, UDP => dTTP (module M00938, complete in this genome)
1) UDP => dUDP. dUDP + Thioredoxin disulfide + H2O <=> Thioredoxin + UDP (R02018, EC 1.17.4.1). Catalysed by ribonucleoside-diphosphate reductase alpha chain: K9S39_13410, K9S39_16280; ribonucleoside-diphosphate reductase beta chain: K9S39_16285.
2) dUDP <=> dUTP. ATP + dUDP <=> ADP + dUTP (R02331, EC 2.7.4.6). Catalysed by nucleoside-diphosphate kinase: ndk (K9S39_29290).
3) dUTP => dUMP. dUTP + H2O <=> dUMP + Diphosphate (R02100, EC 3.6.1.23). Catalysed by dUTP diphosphatase: dut (K9S39_13050).
4) dUMP => dTMP. dUMP + 5,10-Methylenetetrahydrofolate <=> Dihydrofolate + dTMP (R02101, EC 2.1.1.45). Catalysed by thymidylate synthase: K9S39_36010. Alternatively: 5,10-Methylenetetrahydrofolate + dUMP + NADPH + H+ <=> Tetrahydrofolate + dTMP + NADP+ (R06613, EC 2.1.1.148). Catalysed by thymidylate synthase (FAD): thyX (K9S39_13730).
5) dTMP => dTDP. ATP + dTMP <=> ADP + dTDP (R02094, EC 2.7.4.9). Catalysed by dTMP kinase: tmk (K9S39_21020).
6) dTDP <=> dTTP. ATP + dTDP <=> ADP + dTTP (R02093, EC 2.7.4.6). Catalysed by nucleoside-diphosphate kinase: ndk.

Pyrimidine ribonucleotide biosynthesis, UMP => UDP/UTP,CDP/CTP (module M00052, complete in this genome)
1) UMP <=> UDP. ATP + UMP <=> ADP + UDP (R00158, EC 2.7.4.22). Catalysed by uridylate kinase: pyrH (K9S39_14165).
2) UDP <=> UTP. ATP + UDP <=> ADP + UTP (R00156, EC 2.7.4.6). Catalysed by nucleoside-diphosphate kinase: ndk.
3) UTP => CTP. ATP + UTP + Ammonia <=> ADP + Orthophosphate + CTP (R00571, EC 6.3.4.2). Catalysed by CTP synthase: K9S39_34165. Alternatively: ATP + UTP + L-Glutamine + H2O <=> ADP + Orthophosphate + CTP + L-Glutamate (R00573, EC 6.3.4.2). Catalysed by CTP synthase: K9S39_34165.
4) CTP <=> CDP. ATP + CDP <=> ADP + CTP (R00570, EC 2.7.4.6). Catalysed by nucleoside-diphosphate kinase: ndk.

Deoxyribonucleotide biosynthesis, ADP/GDP/CDP/UDP => dATP/dGTP/dCTP/dUTP (module M00053, complete in this genome)
1) ADP => dADP. dADP + Thioredoxin disulfide + H2O <=> Thioredoxin + ADP (R02017, EC 1.17.4.1). Catalysed by ribonucleoside-diphosphate reductase alpha chain: K9S39_13410, K9S39_16280; ribonucleoside-diphosphate reductase beta chain: K9S39_16285.
2) dADP => dATP. ATP + dADP <=> ADP + dATP (R01137, EC 2.7.4.6). Catalysed by nucleoside-diphosphate kinase: ndk.
3) New starting compound: GDP => dGDP. dGDP + Thioredoxin disulfide + H2O <=> GDP + Thioredoxin (R02019, EC 1.17.4.1). Catalysed by ribonucleoside-diphosphate reductase alpha chain: K9S39_13410, K9S39_16280; ribonucleoside-diphosphate reductase beta chain: K9S39_16285.
4) dGDP => dGTP. ATP + dGDP <=> ADP + dGTP (R01857, EC 2.7.4.6). Catalysed by nucleoside-diphosphate kinase: ndk.
5) New starting compound: CDP => dCDP. dCDP + Thioredoxin disulfide + H2O <=> Thioredoxin + CDP (R02024, EC 1.17.4.1). Catalysed by ribonucleoside-diphosphate reductase alpha chain: K9S39_13410, K9S39_16280; ribonucleoside-diphosphate reductase beta chain: K9S39_16285.
6) dCDP <=> dCTP. ATP + dCDP <=> ADP + dCTP (R02326, EC 2.7.4.6). Catalysed by nucleoside-diphosphate kinase: ndk.
7) New starting compound: UDP => dUDP. Reaction R02018 (K9S39_13410, K9S39_16280, K9S39_16285), as in step 1 of module M00938.
8) dUDP <=> dUTP. Reaction R02331 (ndk), as in step 2 of module M00938.

De novo pyrimidine biosynthesis, glutamine (+ PRPP) => UMP (module M00051, partly present)
1) L-Glutamine => Carbamoyl phosphate. 2 ATP + L-Glutamine + HCO3- + H2O <=> 2 ADP + Orthophosphate + L-Glutamate + Carbamoyl phosphate (R00575, EC 6.3.5.5). Catalysed by carbamoyl-phosphate synthase large subunit: carB (K9S39_35790); carbamoyl-phosphate synthase small subunit: carA (K9S39_35785).
2) Carbamoyl phosphate => N-Carbamoyl-L-aspartate. Carbamoyl phosphate + L-Aspartate <=> Orthophosphate + N-Carbamoyl-L-aspartate (R01397, EC 2.1.3.2). Catalysed by aspartate carbamoyltransferase catalytic subunit: K9S39_35770.
3) N-Carbamoyl-L-aspartate <=> (S)-Dihydroorotate. (S)-Dihydroorotate + H2O <=> N-Carbamoyl-L-aspartate (R01993, EC 3.5.2.3). Catalysed by dihydroorotase: K9S39_35775.
4) (S)-Dihydroorotate <=> Orotate. (S)-Dihydroorotate + Quinone <=> Orotate + Hydroquinone (R01868, EC 1.3.5.2). Catalysed by dihydroorotate dehydrogenase: K9S39_35795.
5) Orotate + 5-Phospho-alpha-D-ribose 1-diphosphate <=> Orotidine 5'-phosphate. Orotidine 5'-phosphate + Diphosphate <=> Orotate + 5-Phospho-alpha-D-ribose 1-diphosphate (R01870, EC 2.4.2.10). Catalysed by orotate phosphoribosyltransferase: pyrE (K9S39_23890).
6) Orotidine 5'-phosphate => UMP. Orotidine 5'-phosphate <=> UMP + CO2 (R00965, EC 4.1.1.23). Catalysed by orotidine-5'-phosphate decarboxylase: pyrF (K9S39_35800).

Pyrimidine degradation, uracil => beta-alanine, thymine => 3-aminoisobutanoate (module M00046, partly present)
1) Uracil <=> 5,6-Dihydrouracil. Reaction R00978 or R00977. No gene is listed for this step.
2) 5,6-Dihydrouracil <=> 3-Ureidopropionate. 5,6-Dihydrouracil + H2O <=> 3-Ureidopropionate (R02269, EC 3.5.2.2). Catalysed by dihydropyrimidinase: hydA (K9S39_10915).
3) 3-Ureidopropionate => beta-Alanine. 3-Ureidopropionate + H2O <=> beta-Alanine + CO2 + Ammonia (R00905, EC 3.5.1.6). Catalysed by beta-ureidopropionase: K9S39_10935; beta-ureidopropionase / N-carbamoyl-L-amino-acid hydrolase: K9S39_27255.
4) New starting compound: Thymine <=> (R)-5,6-Dihydrothymine. Reaction R01415 or R11026. No gene is listed for this step.
5) (R)-5,6-Dihydrothymine <=> (R)-3-Ureidoisobutyrate. (R)-5,6-Dihydrothymine + H2O <=> (R)-3-Ureidoisobutyrate (R03055, EC 3.5.2.2). Catalysed by dihydropyrimidinase: hydA.
6) (R)-3-Ureidoisobutyrate => (R)-3-Amino-2-methylpropanoate. (R)-3-Ureidoisobutyrate + H2O <=> (R)-3-Amino-2-methylpropanoate + CO2 + Ammonia (R04666, EC 3.5.1.6). Catalysed by beta-ureidopropionase: K9S39_10935; beta-ureidopropionase / N-carbamoyl-L-amino-acid hydrolase: K9S39_27255.

Further reactions
* 3-Oxopropanoate => 3-Hydroxypropanoate. 3-Hydroxypropanoate + NADP+ <=> 3-Oxopropanoate + NADPH + H+ (R09289, EC 1.1.1.-). Catalysed by 3-hydroxypropanoate dehydrogenase: K9S39_17025.
* Uracil => UMP. UMP + Diphosphate <=> Uracil + 5-Phospho-alpha-D-ribose 1-diphosphate (R00966, EC 2.4.2.9). Catalysed by uracil phosphoribosyltransferase: upp (K9S39_21845); pyrimidine operon attenuation protein / uracil phosphoribosyltransferase: pyrR (K9S39_35765).
* UMP => Uridine. UMP + H2O <=> Uridine + Orthophosphate (R00963, EC 3.1.3.5). Catalysed by 5'-nucleotidase: K9S39_35295, K9S39_19905; 5'-nucleotidase: K9S39_28305.
* Uridine => UMP. ATP + Uridine <=> ADP + UMP (R00964, EC 2.7.1.48). Catalysed by uridine kinase: K9S39_17615.
* Uridine => UMP. UTP + Uridine <=> UDP + UMP (R00967). Catalysed by uridine kinase: K9S39_17615.
* Uridine => UMP. GTP + Uridine <=> GDP + UMP (R00968, EC 2.7.1.48). Catalysed by uridine kinase: K9S39_17615.
* Uridine => UMP. ITP + Uridine <=> IDP + UMP (R00970). Catalysed by uridine kinase: K9S39_17615.
* Uridine => Uracil. Uridine + H2O <=> Uracil + D-Ribose (R01080, EC 3.2.2.3). Catalysed by inosine/uridine nucleosidase: K9S39_39610.
* Uridine => UMP. dGTP + Uridine <=> dGDP + UMP (R01880). Catalysed by uridine kinase: K9S39_17615.
* Uridine => UMP. dTTP + Uridine <=> dTDP + UMP (R02097). Catalysed by uridine kinase: K9S39_17615.
* Uridine => UMP. dCTP + Uridine <=> dCDP + UMP (R02327). Catalysed by uridine kinase: K9S39_17615.
* Uridine => UMP. dUTP + Uridine <=> dUDP + UMP (R02332). Catalysed by uridine kinase: K9S39_17615.
* dUMP => dUDP. ATP + dUMP <=> ADP + dUDP (R02098, EC 2.7.4.9). Catalysed by dTMP kinase: tmk.
* dUMP => Deoxyuridine. dUMP + H2O <=> Deoxyuridine + Orthophosphate (R02102, EC 3.1.3.5). Catalysed by 5'-nucleotidase: K9S39_35295, K9S39_19905; 5'-nucleotidase: K9S39_28305.
* Deoxyuridine => dUMP. ATP + Deoxyuridine <=> ADP + dUMP (R02099, EC 2.7.1.21). Catalysed by thymidine kinase: K9S39_13130.
* Deoxyuridine <=> Uracil. Deoxyuridine + Orthophosphate <=> Uracil + 2-Deoxy-D-ribose 1-phosphate (R02484, EC 2.4.2.4). Catalysed by thymidine phosphorylase: K9S39_17675.
* dTMP => Thymidine. dTMP + H2O <=> Thymidine + Orthophosphate (R01569, EC 3.1.3.5). Catalysed by 5'-nucleotidase: K9S39_35295, K9S39_19905; 5'-nucleotidase: K9S39_28305.
* Thymidine => dTMP. ATP + Thymidine <=> ADP + dTMP (R01567, EC 2.7.1.21). Catalysed by thymidine kinase: K9S39_13130.
* Thymidine <=> Thymine + 2-Deoxy-D-ribose 1-phosphate. Thymidine + Orthophosphate <=> Thymine + 2-Deoxy-D-ribose 1-phosphate (R01570, EC 2.4.2.4). Catalysed by thymidine phosphorylase: K9S39_17675.
* dTTP => dTMP. dTTP + H2O <=> dTMP + Diphosphate (R11323, EC 3.6.1.-). Catalysed by nucleoside triphosphate pyrophosphatase: K9S39_17495.
* UTP => UMP. UTP + H2O <=> UMP + Diphosphate (R00662, EC 3.6.1.-). Catalysed by nucleoside triphosphate pyrophosphatase: K9S39_17495.
* CTP => CMP. CTP + H2O <=> CMP + Diphosphate (R00515, EC 3.6.1.-). Catalysed by nucleoside triphosphate pyrophosphatase: K9S39_17495.
* Cytosine => Uracil. Cytosine + H2O <=> Uracil + Ammonia (R00974, EC 3.5.4.1). Catalysed by cytosine/creatinine deaminase: K9S39_24960.
* Cytidine => CMP. ATP + Cytidine <=> ADP + CMP (R00513, EC 2.7.1.48). Catalysed by uridine kinase: K9S39_17615.
* CMP => Cytidine. CMP + H2O <=> Cytidine + Orthophosphate (R00511, EC 3.1.3.5). Catalysed by 5'-nucleotidase: K9S39_35295, K9S39_19905; 5'-nucleotidase: K9S39_28305.
* Cytidine => CMP. UTP + Cytidine <=> UDP + CMP (R00516). Catalysed by uridine kinase: K9S39_17615.
* CMP <=> CDP. ATP + CMP <=> ADP + CDP (R00512, EC 2.7.4.25). Catalysed by CMP/dCMP kinase: cmk (K9S39_34230).
* dCMP => Deoxycytidine. dCMP + H2O <=> Deoxycytidine + Orthophosphate (R01664, EC 3.1.3.5). Catalysed by 5'-nucleotidase: K9S39_35295, K9S39_19905; 5'-nucleotidase: K9S39_28305.
* dCMP <=> dCDP. ATP + dCMP <=> ADP + dCDP (R01665, EC 2.7.4.25). Catalysed by CMP/dCMP kinase: cmk.
* 2'-Deoxy-5-hydroxymethylcytidine-5'-diphosphate => 2'-Deoxy-5-hydroxymethylcytidine-5'-triphosphate. 2'-Deoxy-5-hydroxymethylcytidine-5'-diphosphate + ATP <=> 2'-Deoxy-5-hydroxymethylcytidine-5'-triphosphate + ADP (R00139, EC 2.7.4.6). Catalysed by nucleoside-diphosphate kinase: ndk.
* Deoxycytidine => Deoxyuridine. Deoxycytidine + H2O <=> Deoxyuridine + Ammonia (R02485, EC 3.5.4.5). Catalysed by cytidine deaminase: K9S39_17680.
* dCTP => dUTP. dCTP + H2O <=> dUTP + Ammonia (R02325, EC 3.5.4.13). Catalysed by dCTP deaminase: dcd (K9S39_23785).
* Cytidine => CMP. GTP + Cytidine <=> GDP + CMP (R00517, EC 2.7.1.48). Catalysed by uridine kinase: K9S39_17615.
* Cytidine => CMP. dATP + Cytidine <=> dADP + CMP (R01548). Catalysed by uridine kinase: K9S39_17615.
* Cytidine => Uridine. Cytidine + H2O <=> Uridine + Ammonia (R01878, EC 3.5.4.5). Catalysed by cytidine deaminase: K9S39_17680.
* Cytidine => CMP. dGTP + Cytidine <=> dGDP + CMP (R02091). Catalysed by uridine kinase: K9S39_17615.
* Cytidine => CMP. dCTP + Cytidine <=> dCDP + CMP (R02371). Catalysed by uridine kinase: K9S39_17615.
* Cytidine => CMP. dUTP + Cytidine <=> dUDP + CMP (R02372). Catalysed by uridine kinase: K9S39_17615.
* 5-Methylcytosine => Thymine. 5-Methylcytosine + H2O <=> Thymine + Ammonia (R01411, EC 3.5.4.1). Catalysed by cytosine/creatinine deaminase: K9S39_24960.

Compounds on the reference map, across all species
UDP; DNA; RNA; CMP; CTP; L-Glutamine; UTP; Urea; beta-Alanine; UMP; Uracil; CDP; 5-Phospho-alpha-D-ribose 1-diphosphate; Carbamoyl phosphate; Thymine; Thymidine; 3-Oxopropanoate; dCMP; Orotate; Uridine; (S)-Dihydroorotate; dTDP; dTMP; dUMP; Cytosine; Malonate; 5,6-Dihydrouracil; N-Carbamoyl-L-aspartate; dCTP; dTTP; dUTP; Cytidine; Deoxyuridine; 2-Deoxy-D-ribose 1-phosphate; dCDP; Barbiturate; Deoxycytidine; 3',5'-Cyclic CMP; 3-Hydroxypropanoate; Orotidine 5'-phosphate; Pseudouridine 5'-phosphate; (R)-3-Amino-2-methylpropanoate; dUDP; 3'-UMP; Carbamate; Pseudouridine; Methylmalonate; 2',3'-Cyclic CMP; 2',3'-Cyclic UMP; 5-Methylcytosine; 3-Ureidopropionate; 5-Hydroxymethyldeoxycytidylate; 5-Methylbarbiturate; 3'-CMP; P1,P4-Bis(5'-uridyl) tetraphosphate; 2'-Deoxy-5-hydroxymethylcytidine-5'-diphosphate; 2'-Deoxy-5-hydroxymethylcytidine-5'-triphosphate; 3-Oxo-3-ureidopropanoate; (Z)-3-Ureidoacrylate peracid; (Z)-3-Peroxyaminoacrylate; Aminoacrylate; Ureidoacrylate; 3-Oxo-3-ureidoisobutyrate; (R)-5,6-Dihydrothymine; (R)-3-Ureidoisobutyrate; 3',5'-Cyclic UMP

Modules complete in this genome
* Pyrimidine ribonucleotide biosynthesis, UMP => UDP/UTP,CDP/CTP (M00052)
* Deoxyribonucleotide biosynthesis, ADP/GDP/CDP/UDP => dATP/dGTP/dCTP/dUTP (M00053)
* Pyrimidine deoxyribonucleotide biosynthesis, UDP => dTTP (M00938)

Related pathways
* Pentose phosphate pathway; Arginine biosynthesis; Alanine, aspartate and glutamate metabolism; Valine, leucine and isoleucine degradation; beta-Alanine metabolism
